Protoheme biosynthesis in Testicularia cyperi

Class: Porphyrin-containing compound metabolism. Proteins placed by automatic annotation (unreviewed entries).

Other members. Genes: BCV70DRAFT_201978 (A0A317XJE6)
